Organism: Nothobranchius furzeri. Proteins placed by automatic annotation (unreviewed entries).

Sub-pathway: pyruvate from L-alanine
Step 1 of 1: alanine transaminase (EC 2.6.1.2). Genes: GPT (A0A1A7ZUZ1), LOC107394706 (A0A8C6M9T7), LOC107383900 (A0A8C6PVT2)
  L-alanine + 2-oxoglutarate = pyruvate + L-glutamate [RHEA:19453]

Pathway: L-alanine degradation via transaminase pathway (amino-acid degradation) in Nothobranchius furzeri.
